# Novobiocin biosynthesis - Aeromonas dhakensis
KEGG pathway adh00401
Organism: Aeromonas dhakensis (Prokaryotes > Bacteria > other Gammaproteobacteria > Aeromonas)
Projected from a reference pathway through KEGG orthologs, so not all of it need apply to this organism.
Class: Metabolism > Biosynthesis of other secondary metabolites

[Reactions]
- L-Tyrosine <=> 3-(4-Hydroxyphenyl)pyruvate. L-Tyrosine + 2-Oxoglutarate <=> 3-(4-Hydroxyphenyl)pyruvate + L-Glutamate (R00734, EC 2.6.1.1, 2.6.1.57, 2.6.1.9). Catalysed by aspartate aminotransferase: CK627_11890; histidinol-phosphate aminotransferase: CK627_14755; aromatic-amino-acid transaminase: CK627_06935.
- Prephenate => 3-(4-Hydroxyphenyl)pyruvate. Prephenate + NAD+ <=> 3-(4-Hydroxyphenyl)pyruvate + CO2 + NADH + H+ (R01728, EC 1.3.1.12). Catalysed by chorismate mutase / prephenate dehydrogenase: tyrA (CK627_17740).
